MapMan bin: RNA processing > RNA modification > tRNA methylation > TRM9-TRM112 tRNA uridine-methyltransferase complex > component TRM112
Species: Sorghum bicolor
Database: MapMan bin assignment (PLAZA 5.0)
Identifier: 16.5.7.4.2
Parent bin: RNA processing > RNA modification > tRNA methylation > TRM9-TRM112 tRNA uridine-methyltransferase complex

Genes assigned to this bin (1):
- LOC8061561 (multifunctional methyltransferase subunit TRM112-like protein At1g22270)
